Organism: Tsuneonella aeria. Proteins placed by automatic annotation (unreviewed entries).

Sub-pathway: L-seryl-tRNA(Sec) from L-serine and tRNA(Sec)
Step 1 of 1: serine--tRNA ligase (EC 6.1.1.11). Genes: serS (GRI40_12805, A0A6I4THE5)
  tRNA(Sec) + L-serine + ATP = L-seryl-tRNA(Sec) + AMP + diphosphate + H(+) [RHEA:42580]
  tRNA(Ser) + L-serine + ATP = L-seryl-tRNA(Ser) + AMP + diphosphate + H(+) [RHEA:12292]

Pathway: selenocysteinyl-tRNA(Sec) biosynthesis (aminoacyl-trna biosynthesis) in Tsuneonella aeria.
